# Tryptophan metabolism - Polyangium aurulentum
KEGG pathway pauu00380
Organism: Polyangium aurulentum (Prokaryotes > Bacteria > Myxococcota > Polyangium)
Genes are placed on KEGG's reference pathway by orthology. The organism may not use every step.
Class: Metabolism > Amino acid metabolism

## Reactions
* L-Tryptophan => L-Formylkynurenine. L-Tryptophan + Oxygen <=> L-Formylkynurenine (R00678, EC 1.13.11.11). Catalysed by tryptophan 2,3-dioxygenase: E8A73_011465.
* L-Formylkynurenine => L-Kynurenine. L-Formylkynurenine + H2O <=> Formate + L-Kynurenine (R01959, EC 3.5.1.9). Catalysed by arylformamidase: E8A73_008945.
* 3-Hydroxy-L-kynurenine => 3-Hydroxyanthranilate. 3-Hydroxy-L-kynurenine + H2O <=> 3-Hydroxyanthranilate + L-Alanine (R02668, EC 3.7.1.3). Catalysed by kynureninase: kynU (E8A73_039360).
* 5-Hydroxy-L-tryptophan => Serotonin. 5-Hydroxy-L-tryptophan <=> Serotonin + CO2 (R02701, EC 4.1.1.28). Catalysed by aromatic-L-amino-acid/L-tryptophan decarboxylase: E8A73_029375.
* L-Tryptophan => Tryptamine. L-Tryptophan <=> Tryptamine + CO2 (R00685, EC 4.1.1.105, 4.1.1.28). Catalysed by aromatic-L-amino-acid/L-tryptophan decarboxylase: E8A73_029375.
* 3-Hydroxyanthranilate => Cinnavalininate. 2 3-Hydroxyanthranilate + 4 Oxygen <=> Cinnavalininate + 2 Superoxide + 2 Hydrogen peroxide + 2 H+ (R02670, EC 1.11.1.6). Catalysed by catalase: E8A73_005545, E8A73_041400.
* Indole-3-acetaldehyde => Indole-3-acetate. Indole-3-acetaldehyde + NAD+ + H2O <=> Indole-3-acetate + NADH + H+ (R02678, EC 1.2.1.3). Catalysed by aldehyde dehydrogenase (NAD+): E8A73_027905, E8A73_030285.
* (Indol-3-yl)acetamide => Indole-3-acetate. (Indol-3-yl)acetamide + H2O <=> Indole-3-acetate + Ammonia (R03096, EC 3.5.1.4). Catalysed by amidase: E8A73_044175.
* L-Formylkynurenine => Formylanthranilate. L-Formylkynurenine + H2O <=> Formylanthranilate + L-Alanine (R03936, EC 3.7.1.3). Catalysed by kynureninase: kynU.
* Formylanthranilate => Anthranilate. Formylanthranilate + H2O <=> Formate + Anthranilate (R00988, EC 3.5.1.9). Catalysed by arylformamidase: E8A73_008945.
* L-Kynurenine => Anthranilate. L-Kynurenine + H2O <=> Anthranilate + L-Alanine (R00987, EC 3.7.1.3). Catalysed by kynureninase: kynU.
* 3-Hydroxykynurenamine => 4,8-Dihydroxyquinoline. 3-Hydroxykynurenamine + Oxygen <=> 4,8-Dihydroxyquinoline + Ammonia + Hydrogen peroxide (R04907, EC 1.4.3.4). Catalysed by monoamine oxidase: E8A73_004835, E8A73_006990.
* 2-Oxoadipate => Glutaryl-CoA. 2-Oxoadipate + CoA + NAD+ <=> Glutaryl-CoA + CO2 + NADH + H+ (R01933, EC 1.2.1.-). Catalysed by dihydrolipoyl dehydrogenase: lpdA (E8A73_007355).
* Glutaryl-CoA => Crotonoyl-CoA. Glutaryl-CoA + Electron-transferring flavoprotein <=> Crotonoyl-CoA + Reduced electron-transferring flavoprotein + CO2 (R02488, EC 1.3.8.6). Catalysed by glutaryl-CoA dehydrogenase: E8A73_026915.
* Acetoacetyl-CoA => Acetyl-CoA. 2 Acetyl-CoA <=> CoA + Acetoacetyl-CoA (R00238, EC 2.3.1.9). Catalysed by acetyl-CoA C-acetyltransferase: E8A73_000435, E8A73_003380, E8A73_003950, E8A73_038060.
* 5-Hydroxy-N-formylkynurenine => 5-Hydroxykynurenine. 5-Hydroxy-N-formylkynurenine + H2O <=> 5-Hydroxykynurenine + Formate (R04911, EC 3.5.1.9). Catalysed by arylformamidase: E8A73_008945.
* 5-Hydroxykynurenine => 5-Hydroxykynurenamine. 5-Hydroxykynurenamine + CO2 <=> 5-Hydroxykynurenine (R04909, EC 4.1.1.28). Catalysed by aromatic-L-amino-acid/L-tryptophan decarboxylase: E8A73_029375.
* 5-Hydroxykynurenamine => 4,6-Dihydroxyquinoline. 5-Hydroxykynurenamine + H2O + Oxygen <=> 4,6-Dihydroxyquinoline + Ammonia + Hydrogen peroxide + H2O (R04908, EC 1.4.3.4). Catalysed by monoamine oxidase: E8A73_004835, E8A73_006990.
* Serotonin => 5-Hydroxyindoleacetaldehyde. Serotonin + H2O + Oxygen <=> 5-Hydroxyindoleacetaldehyde + Ammonia + Hydrogen peroxide (R02908, EC 1.4.3.4). Catalysed by monoamine oxidase: E8A73_004835, E8A73_006990.
* 5-Hydroxyindoleacetaldehyde => 5-Hydroxyindoleacetate. 5-Hydroxyindoleacetaldehyde + NAD+ + H2O <=> 5-Hydroxyindoleacetate + H+ + NADH (R04903, EC 1.2.1.3). Catalysed by aldehyde dehydrogenase (NAD+): E8A73_027905, E8A73_030285.
* Tryptamine => Indole-3-acetaldehyde. Tryptamine + H2O + Oxygen <=> Indole-3-acetaldehyde + Ammonia + Hydrogen peroxide (R02173, EC 1.4.3.4). Catalysed by monoamine oxidase: E8A73_004835, E8A73_006990.
